Protein homeostasis > ubiquitin-proteasome system > ubiquitin-fold protein deconjugation > ubiquitin deconjugation > UCH deubiquitinase activities > deubiquitinase (UCH3)
Olea europaea, MapMan bin assignment (PLAZA 5.0)

Identifier: 19.2.3.1.3.2
Parent bin: Protein homeostasis > ubiquitin-proteasome system > ubiquitin-fold protein deconjugation > ubiquitin deconjugation > UCH deubiquitinase activities

Genes assigned to this bin (2):
- Oeu031158.1
- Oeu040685.1
